Methylglyoxal degradation in Pseudidiomarina indica

Class: Secondary metabolite metabolism. Proteins placed by automatic annotation (unreviewed entries).

Sub-pathway: (R)-lactate from methylglyoxal
Step 1 of 2: lactoylglutathione lyase (EC 4.4.1.5). Genes: SAMN02927930_01142 (A0A1G6C983)
  (R)-S-lactoylglutathione = methylglyoxal + glutathione [RHEA:19069]
Step 2 of 2: hydroxyacylglutathione hydrolase (EC 3.1.2.6). Genes: gloB (SAMN02927930_00530, A0A1G6AXN4)
  an S-(2-hydroxyacyl)glutathione + H2O = a 2-hydroxy carboxylate + glutathione + H(+) [RHEA:21864]
